MapMan bin: Cellular respiration > oxidative phosphorylation > ATP synthase complex > peripheral MF1 subcomplex > subunit epsilon
Species: Musa acuminata
Database: MapMan bin assignment (PLAZA 5.0)
Identifier: 2.4.6.2.6
Parent bin: Cellular respiration > oxidative phosphorylation > ATP synthase complex > peripheral MF1 subcomplex

Genes assigned to this bin (3):
- Ma01_g09210
- Ma02_g06940
- Ma09_g19700
